MapMan bin: RNA biosynthesis > organelle machinery > RNA polymerase activities > plastid-encoded RNA polymerase (PEP) complex > essential co-factor components > component PAP11/MURE
Species: Triticum dicoccoides
Database: MapMan bin assignment (PLAZA 5.0)
Identifier: 15.6.1.2.2.11
Parent bin: RNA biosynthesis > organelle machinery > RNA polymerase activities > plastid-encoded RNA polymerase (PEP) complex > essential co-factor components

Genes assigned to this bin (2):
- TRIDC1AG031420
- TRIDC1BG036880
